One subsystem of EMBL GEMs Clostridium citroniae WAL 17108, a genome-scale metabolic model of Clostridium citroniae WAL 17108: 7 reactions and 10 genes.
The model file names no subsystems; reactions are grouped by the subsystem or pathway that their identifiers have in BiGG, VMH, KEGG or MetaCyc, so a group may be only a fragment of its pathway.

reaction | equation | compartment | EC | gene rule | PMID
Agmatine deaminase | Agmatine + H2O -> H+ + Ammonium + N-Carbamoylputrescine | cytosol | 3.5.3.12 | WP_007859343.1 | -
N-carbamoylputrescine amidohydrolase | 2 H+ + 2 H2O + N-Carbamoylputrescine -> Bicarbonate + Ammonium + Putrescine | cytosol | - | WP_007859751.1 | -
Allantoinase | Allantoin + H2O -> Allantoate + H+ | cytosol | 3.5.2.5 | ABID13_RS12130 [WP_007861587_1] or allB [WP_007862530_1] or WP_007863617.1 | -
Carbamate kinase | ATP + CO2 + Ammonium <-> ADP + Carbamoyl phosphate + 2 H+ | cytosol | 2.7.2.2 | arcC [WP_007859341_1] or arcC [WP_007860331_1] or WP_045092142.1 | -
Nitric oxide reductase (rubredoxin) | 2 H+ + 2 Nitric oxide + 2 Rubredoxin reduced -> H2O + Nitrous oxide + 2 Rubredoxin oxidized | cytosol | - | (rd [WP_007858625_1] and WP_007863787.1) or (ABID13_RS09215 [WP_007862081_1] and WP_007863787.1) | -
Nitrite Reductase (Ubiquinole-8, periplasm) | 3 Ubiquinol-8 [cytosol] + 2 H+ [periplasm] + Nitrite [periplasm] -> 3 Ubiquinone-8 [cytosol] + 2 H2O [periplasm] + Ammonium [periplasm] | several | - | - | -
Oxamate transcarbamoylase | Oxalureate + Phosphate -> Carbamoyl phosphate + Oxamate | cytosol | 2.1.3.5 | - | -

Subsystem: Nitrogen metabolism